Propanoyl-CoA degradation in Chaetorhynchus papuensis

Class: Metabolic intermediate metabolism. Proteins placed by automatic annotation (unreviewed entries).

Sub-pathway: succinyl-CoA from propanoyl-CoA
Step 1 of 3: propionyl-CoA carboxylase (EC 6.4.1.3). Genes: Pcca (CHAPAP_R06948, A0A7K8IVA6)
  propanoyl-CoA + hydrogencarbonate + ATP = (S)-methylmalonyl-CoA + ADP + phosphate + H(+) [RHEA:23720]
  butanoyl-CoA + hydrogencarbonate + ATP = (2S)-ethylmalonyl-CoA + ADP + phosphate + H(+) [RHEA:59520]
